Organism: Arcicella rosea. Proteins placed by automatic annotation (unreviewed entries).

Sub-pathway: 2-amino-4-hydroxy-6-hydroxymethyl-7,8-dihydropteridine diphosphate from 7,8-dihydroneopterin triphosphate
Step 3 of 4: dihydroneopterin aldolase (EC 4.1.2.25). Genes: HNP25_003336 (A0A841EWH8)
  7,8-dihydroneopterin = 6-hydroxymethyl-7,8-dihydropterin + glycolaldehyde [RHEA:10540]

Sub-pathway: 5,6,7,8-tetrahydrofolate from 7,8-dihydrofolate
Step 1 of 1: dihydrofolate reductase (EC 1.5.1.3). Genes: HNP25_002061 (A0A841EJP8)
  (6S)-5,6,7,8-tetrahydrofolate + NADP(+) = 7,8-dihydrofolate + NADPH + H(+) [RHEA:15009]

Not placed at a step:
Other members. Genes: HNP25_000181 (A0A841EEA2)

Pathway: tetrahydrofolate biosynthesis (cofactor biosynthesis) in Arcicella rosea.
